Thioguanine Action Pathway (SMP0122727, PW124051)

Organism: Homo sapiens
Category: Drug Action

Description
Thioguanine is an antineoplastic compound used to treat acute leukemia. It is usually administered orally and delivered to the site of action through the blood. Thioguanine has similar properties to 6-mercaptopurine as they share similar metabolites with the exception of 6-meraptopurine inhibiting the purine de novo synthesis pathway. Thioguanine's metabolites thiodeoxyguanosine-5'-triphosphate and thioguanosine 5'-triphosphate can be incorporated into DNA and RNA respectively which causes proliferation and protein synthesis to be inhibited. Thioguanosine 5'-triphosphate also inhibits ras-related C3 botulinum toxin substrate 1 a small GTPase membrane protein responsible for regulating cellular functions like cell growth, antimicrobial cytotoxicity, apoptosis regulation of lymphocytes. With ras-related C3 botulinum toxin substrate 1 being inhibited, apoptosis of T and B lymphocytes is no longer regulated and they are killed off. This leads to immunosuppression.

Reactions among these elements
1. Thioguanine + Phosphoribosyl pyrophosphate => 6-Thioguanosine monophosphate + Pyrophosphate; catalyst: Hypoxanthine-guanine phosphoribosyltransferase (HPRT1)
2. 6-Thioguanosine monophosphate + S-Adenosylmethionine => Methyl-thioguanosine monophosphate + S-Adenosylhomocysteine; catalyst: Thiopurine S-methyltransferase (TPMT)

Proteins
Ras-related C3 botulinum toxin substrate 1 (RAC1, P63000); Sodium/nucleoside cotransporter 2 (SLC28A2, O43868); Solute carrier family 28 member 3 (SLC28A3, Q9HAS3); Sodium/nucleoside cotransporter 1 (SLC28A1, O00337); Hypoxanthine-guanine phosphoribosyltransferase (HPRT1, P00492); Thiopurine S-methyltransferase (TPMT, P51580); Multidrug resistance-associated protein 5 (ABCC5, O15440); Multidrug resistance-associated protein 4 (ABCC4, O15439)

Compounds and other labels in the diagram
1-phosphatidyl-1D-myo-inositol 4-phosphate; 6-Thioguanosine monophosphate; Adenosine diphosphate; Adenosine triphosphate; Apoptosis; Magnesium; Mercaptopurine; Methyl-thioguanosine monophosphate; Phosphate; Phosphoribosyl pyrophosphate; Pyrophosphate; S-Adenosylhomocysteine; S-Adenosylmethionine; Sodium; Thiodeoxyguanosine 5'-diphosphate; Thioguanine; Thioguanosine 5'-diphosphate; Thioguanosine 5'-triphosphate; Triphosphate; Water

References
PMID 29126136, PMID 6300847, PMID 2341149, PMID 14702039, PMID 9435697, PMID 10087507, PMID 18827020, PMID 15738947, PMID 11032837, PMID 9124315